Pathway: Vancomycin resistance - Microbulbifer variabilis
KEGG pathway mvb01502
Organism: Microbulbifer variabilis (Prokaryotes > Bacteria > other Gammaproteobacteria > Microbulbifer)
Derived from the reference map by orthology, which does not show that the pathway is active here.
Only part of this genome's gene assignments is listed here.
Class: Human Diseases > Drug resistance: antimicrobial

Genes
  mraY (MJO52_15930): phospho-N-acetylmuramoyl-pentapeptide-transferase [K01000; EC 2.7.8.13]
  alr (MJO52_02415): alanine racemase [K01775; EC 5.1.1.1]
  MJO52_17985: D-alanine--D-alanine ligase [K01921; EC 6.3.2.4]
  MJO52_15935: UDP-N-acetylmuramoyl-tripeptide--D-alanyl-D-alanine ligase [K01929; EC 6.3.2.10]
  murG (MJO52_15915): undecaprenyldiphospho-muramoylpentapeptide beta-N-acetylglucosaminyltransferase [K02563; EC 2.4.1.227]
